Organism: Wohlfahrtiimonas chitiniclastica SH04. Proteins placed by automatic annotation (unreviewed entries).

Sub-pathway: L-tryptophan from chorismate
Step 2 of 5: anthranilate phosphoribosyltransferase (EC 2.4.2.18). Genes: trpD (F387_00916, L8Y1Y2)
  N-(5-phospho-beta-D-ribosyl)anthranilate + diphosphate = 5-phospho-alpha-D-ribose 1-diphosphate + anthranilate [RHEA:11768]
Step 3 of 5: phosphoribosylanthranilate isomerase (EC 5.3.1.24). Genes: F387_01188 (L8XX42)
  N-(5-phospho-beta-D-ribosyl)anthranilate = 1-(2-carboxyphenylamino)-1-deoxy-D-ribulose 5-phosphate [RHEA:21540]
Step 4 of 5: indole-3-glycerol-phosphate synthase (EC 4.1.1.48); phosphoribosylanthranilate isomerase (EC 5.3.1.24). Genes: trpC (F387_00917, L8Y267)
  1-(2-carboxyphenylamino)-1-deoxy-D-ribulose 5-phosphate + H(+) = (1S,2R)-1-C-(indol-3-yl)glycerol 3-phosphate + CO2 + H2O [RHEA:23476]
  N-(5-phospho-beta-D-ribosyl)anthranilate = 1-(2-carboxyphenylamino)-1-deoxy-D-ribulose 5-phosphate [RHEA:21540]
Step 5 of 5: tryptophan synthase (EC 4.2.1.20). Genes: trpA (F387_00919, L8XYQ1), trpB (F387_00918, L8Y3R2)
  (1S,2R)-1-C-(indol-3-yl)glycerol 3-phosphate + L-serine = D-glyceraldehyde 3-phosphate + L-tryptophan + H2O [RHEA:10532]

Pathway: L-tryptophan biosynthesis (amino-acid biosynthesis) in Wohlfahrtiimonas chitiniclastica SH04.
